AGORA2 Lachnospira multipara ATCC 19207: Histidine metabolism
Organism: Lachnospira multipara ATCC 19207
12 reactions and 12 genes.
Reactions are grouped by the subsystem they have in other AGORA2 strains.

1. ATP phosphoribosyltransferase, EC 2.4.2.17
   ATP + 5-Phospho-alpha-D-ribose 1-diphosphate -> Diphosphate + 1-(5-Phosphoribosyl)-ATP  (cytoplasm)
   Genes: g.209041.CDS.614 or (g.209041.CDS.783 and unknown gene)

2. formimidoylglutamase, EC 3.5.3.8
   N-Formimidoyl-L-glutamate + H2O + H+ -> Formamide + L-glutamate  (cytoplasm)
   Genes: g.209041.CDS.1431

3. Histidinol-phosphate aminotransferase (EC 2.6.1.9)
   2-Oxoglutarate + L-Histidinol phosphate <-> L-glutamate + 3-(Imidazol-4-yl)-2-oxopropyl phosphate  (cytoplasm)
   Genes: g.209041.CDS.1597 and unknown gene

4. histidinol-phosphatase, EC 3.1.3.15
   H2O + L-Histidinol phosphate -> L-Histidinol + phosphate  (cytoplasm)
   Genes: g.209041.CDS.702

5. histidinol dehydrogenase, EC 1.1.1.23
   H2O + L-Histidinol + 2 NAD+ -> 3 H+ + L-histidine + 2 NADH  (cytoplasm)
   Genes: g.209041.CDS.572

6. L-histidinol:NAD+ oxidoreductase
   L-Histidinol + NAD+ <-> H+ + L-Histidinal + NADH  (cytoplasm)
   Genes: g.209041.CDS.572 or g.209041.CDS.572

7. L-histidinal:NAD+ oxidoreductase
   H2O + L-Histidinal + NAD+ -> 2 H+ + L-histidine + NADH  (cytoplasm)
   Genes: g.209041.CDS.572 or g.209041.CDS.572

8. iad[c] amidohydrolase, EC 3.5.1.4
   H2O + Indole-3-acetamide -> indole-3-acetate + Ammonium  (cytoplasm)
   Genes: g.209041.CDS.538

9. 1-(5-phosphoribosyl)-5-[(5-phosphoribosylamino)methylideneamino)imidazole-4-carboxamide isomerase, EC 5.3.1.16
   1-(5-Phosphoribosyl)-5-[(5-phosphoribosylamino)methylideneamino]imidazole-4-carboxamide <-> 5-[(5-phospho-1-deoxyribulos-1-ylamino)methylideneamino]-1-(5-phosphoribosyl)imidazole-4-carboxamide  (cytoplasm)
   Genes: g.209041.CDS.314

10. Imidazole-glycerol-3-phosphate synthase, EC 2.4.2.-
   L-glutamine + 5-[(5-phospho-1-deoxyribulos-1-ylamino)methylideneamino]-1-(5-phosphoribosyl)imidazole-4-carboxamide -> 5-Amino-1-(5-Phospho-D-ribosyl)imidazole-4-carboxamide + D-erythro-1-(Imidazol-4-yl)glycerol 3-phosphate + L-glutamate + H+  (cytoplasm)
   Genes: g.209041.CDS.1340 and g.209041.CDS.1889

11. imidazoleglycerol-phosphate dehydratase, EC 4.2.1.19
   D-erythro-1-(Imidazol-4-yl)glycerol 3-phosphate -> H2O + 3-(Imidazol-4-yl)-2-oxopropyl phosphate  (cytoplasm)
   Genes: g.209041.CDS.380

12. Urocanase, EC 4.2.1.49
   H2O + Urocanate -> 4-Imidazolone-5-propanoate  (cytoplasm)
   Genes: g.209041.CDS.283

Genes: g.209041.CDS.614, g.209041.CDS.783, g.209041.CDS.1431, g.209041.CDS.572, g.209041.CDS.702, g.209041.CDS.1597, g.209041.CDS.1340, g.209041.CDS.1889, g.209041.CDS.380, g.209041.CDS.538, g.209041.CDS.314, g.209041.CDS.283